Pathway: Biotin metabolism - Plasmodium berghei
KEGG pathway pbe00780
Organism: Plasmodium berghei (Eukaryotes > Protists > Alveolates > Apicomplexans)
Derived from the reference map by orthology, which does not show that the pathway is active here.
Class: Metabolism > Metabolism of cofactors and vitamins

[Pimeloyl-ACP biosynthesis, BioC-BioH pathway, malonyl-ACP => pimeloyl-ACP (module M00572, partly present)]
1. Malonyl-[acyl-carrier protein] => Malonyl-[acp] methyl ester. Reaction R09543. No gene is listed for this step.
2. Malonyl-[acp] methyl ester => 3-Ketoglutaryl-[acp] methyl ester. Malonyl-[acp] methyl ester + Malonyl-[acyl-carrier protein] <=> 3-Ketoglutaryl-[acp] methyl ester + CO2 + Acyl-carrier protein (R10115, EC 2.3.1.179). Catalysed by 3-oxoacyl-[acyl-carrier-protein] synthase II: PBANKA_1125100 (55150616).
3. 3-Ketoglutaryl-[acp] methyl ester => 3-Hydroxyglutaryl-[acp] methyl ester. 3-Ketoglutaryl-[acp] methyl ester + NADPH + H+ <=> 3-Hydroxyglutaryl-[acp] methyl ester + NADP+ (R10116, EC 1.1.1.100). Catalysed by 3-oxoacyl-[acyl-carrier protein] reductase: PBANKA_0823800 (55149310).
4. 3-Hydroxyglutaryl-[acp] methyl ester => Enoylglutaryl-[acp] methyl ester. 3-Hydroxyglutaryl-[acp] methyl ester <=> Enoylglutaryl-[acp] methyl ester + H2O (R10117, EC 4.2.1.59). Catalysed by 3-hydroxyacyl-[acyl-carrier-protein] dehydratase: PBANKA_1338200 (55151728).
5. Enoylglutaryl-[acp] methyl ester => Glutaryl-[acp] methyl ester. Enoylglutaryl-[acp] methyl ester + NADPH + H+ <=> Glutaryl-[acp] methyl ester + NADP+ (R10118, EC 1.3.1.10). Catalysed by enoyl-[acyl-carrier protein] reductase I: PBANKA_1229800 (55151150).
6. Glutaryl-[acp] methyl ester => 3-Ketopimeloyl-[acp] methyl ester. Glutaryl-[acp] methyl ester + Malonyl-[acyl-carrier protein] <=> 3-Ketopimeloyl-[acp] methyl ester + CO2 + Acyl-carrier protein (R10119, EC 2.3.1.179). Catalysed by 3-oxoacyl-[acyl-carrier-protein] synthase II: PBANKA_1125100.
7. 3-Ketopimeloyl-[acp] methyl ester => 3-Hydroxypimeloyl-[acp] methyl ester. 3-Ketopimeloyl-[acp] methyl ester + NADPH + H+ <=> 3-Hydroxypimeloyl-[acp] methyl ester + NADP+ (R10120, EC 1.1.1.100). Catalysed by 3-oxoacyl-[acyl-carrier protein] reductase: PBANKA_0823800.
8. 3-Hydroxypimeloyl-[acp] methyl ester => Enoylpimeloyl-[acp] methyl ester. 3-Hydroxypimeloyl-[acp] methyl ester <=> Enoylpimeloyl-[acp] methyl ester + H2O (R10121, EC 4.2.1.59). Catalysed by 3-hydroxyacyl-[acyl-carrier-protein] dehydratase: PBANKA_1338200.
9. Enoylpimeloyl-[acp] methyl ester => Pimeloyl-[acyl-carrier protein] methyl ester. Enoylpimeloyl-[acp] methyl ester + NADPH + H+ <=> Pimeloyl-[acyl-carrier protein] methyl ester + NADP+ (R10122, EC 1.3.1.10). Catalysed by enoyl-[acyl-carrier protein] reductase I: PBANKA_1229800.
10. Pimeloyl-[acyl-carrier protein] methyl ester => Pimeloyl-[acyl-carrier protein]. Reaction R09725. No gene is listed for this step.
